One subsystem of 2447885.3 (emmamglass/ProbioticsAndWomensHealth), a genome-scale metabolic model of Bacteroides faecalis: 9 reactions and 6 genes.
The model file names no subsystems; reactions are grouped by the subsystem or pathway that their identifiers have in BiGG, VMH, KEGG or MetaCyc, so a group may be only a fragment of its pathway.
Gene identifiers with a prefix, such as pud:G9Q38_00930, appear to be sequence matches in KEGG and can belong to other species.

reaction | equation | compartment | EC | gene rule | PMID
Aryl-formylamine amidohydrolase | 5-Hydroxy-N-formylkynurenine + H2O <=> 5-Hydroxykynurenine + Formate + H+ | cytosol | 3.5.1.9 | pud:G9Q38_00930 or roo:G5S37_31135 | -
Arylformamidase | N-Formylkynurenine + H2O <=> Formate + L-Kynurenine + H+ | cytosol | 3.5.1.9 | pud:G9Q38_00930 or roo:G5S37_31135 | -
N-Formylanthranilate amidohydrolase | Formylanthranilate + H2O <=> Anthranilate + Formate + H+ | cytosol | 3.5.1.9 | pud:G9Q38_00930 or roo:G5S37_31135 | -
L-Kynurenine hydrolase | L-Kynurenine + H2O => L-Alanine + H+ + Anthranilate | cytosol | 3.7.1.3 | - | -
Indole Acetamide Hydrolase | Indole-3-acetamide + H2O => Indoleacetate + NH3 | cytosol | 3.5.1.4 | lagg:B0E33_10030 or vei:Veis_0353 | -
Indole-3-acetaldehyde:NAD+ oxidoreductase | Indoleacetaldehyde + H2O + NAD <=> NADH + 2 H+ + Indoleacetate | cytosol | 1.2.1.3 | sld:T261_0279 | -
5-Hydroxyindoleacetaldehyde:NAD+ oxidoreductase | 5-Hydroxyindoleacetaldehyde + H2O + NAD <=> 5-Hydroxyindoleacetate + NADH + 2 H+ | cytosol | 1.2.1.3 | sld:T261_0279 | -
2-Aminomuconate Aminohydrolase | o-Aminomuconate + H2O => 4-Oxalocrotonate + NH3 | cytosol | 3.5.99.5 | sufl:FIL70_14010 | -
L-tryptophan:oxygen 2,3-oxidoreductase (decyclizing) | O2 + L-Tryptophan => N-Formylkynurenine | cytosol | 1.13.11.11, 1.13.11.52 | - | -

Genes: pud:G9Q38_00930, roo:G5S37_31135, lagg:B0E33_10030, vei:Veis_0353, sld:T261_0279, sufl:FIL70_14010

Subsystem: Tryptophan metabolism